Cationic antimicrobial peptide (CAMP) resistance - Chryseobacterium indologenes
KEGG pathway cio01503
Organism: Chryseobacterium indologenes (Prokaryotes > Bacteria > Bacteroidota > Chryseobacterium)
The steps and any description are KEGG's general ones. This genome's genes are matched to them by orthology.
Class: Human Diseases > Drug resistance: antimicrobial

Interactions and regulation (reference wiring, genes placed by orthology)
Key: -> activation, -| inhibition, => induced expression, =| repressed expression, --- binding, -+- dissociation, ..> indirect effect, -/- lost interaction, ... state change.
CEQ15_01050 [acrA] group (CEQ15_01050 [acrA], CEQ15_05800 [acrA], CEQ15_08045 [acrA], CEQ15_14635 [acrA], CEQ15_18655 [acrA], CEQ15_22610 [acrA]) --- CEQ15_01055 [acrB] group (CEQ15_01055 [acrB], CEQ15_05805 [acrB], CEQ15_08040 [acrB], CEQ15_14640 [acrB], CEQ15_18660 [acrB], CEQ15_22615 [acrB])
the complex of CEQ15_01050 [acrA] group + CEQ15_01055 [acrB] group --- CEQ15_02520 [tolC] group (CEQ15_02520 [tolC], CEQ15_03955 [tolC], CEQ15_04045 [tolC], CEQ15_07770 [tolC], CEQ15_08050 [tolC], CEQ15_12000 [tolC], CEQ15_18370 [tolC])
CEQ15_13375 [lpxA] -> KDO2-lipid A

Genes
CEQ15_12470: phosphoethanolamine--lipid
CEQ15_13915: N-acetylmuramoyl-L-alanine amidase [K01448; EC 3.5.1.28]
CEQ15_20200: N-acetylmuramoyl-L-alanine amidase [K01448; EC 3.5.1.28]
CEQ15_20220: PDZ domain-containing protein [K04771; EC 3.4.21.107]
CEQ15_04795: peptidylprolyl isomerase [K03767; EC 5.2.1.8]
CEQ15_01050: efflux RND transporter periplasmic adaptor subunit [K03585]
CEQ15_05800: efflux RND transporter periplasmic adaptor subunit [K03585]
CEQ15_08045: MexH family multidrug efflux RND transporter periplasmic adaptor subunit [K03585]
CEQ15_14635: efflux RND transporter periplasmic adaptor subunit [K03585]
CEQ15_18655: efflux RND transporter periplasmic adaptor subunit [K03585]
CEQ15_22610: efflux RND transporter periplasmic adaptor subunit [K03585]
CEQ15_01055: hydrophobe/amphiphile efflux-1 family RND transporter [K18138]
CEQ15_05805: hydrophobe/amphiphile efflux-1 family RND transporter [K18138]
CEQ15_08040: AcrB/AcrD/AcrF family protein [K18138]
CEQ15_14640: hydrophobe/amphiphile efflux-1 family RND transporter [K18138]
CEQ15_18660: AcrB/AcrD/AcrF family protein [K18138]
CEQ15_22615: AcrB/AcrD/AcrF family protein [K18138]
CEQ15_02520: TolC family protein [K12340]
CEQ15_03955: TolC family protein [K12340]
CEQ15_04045: TolC family protein [K12340]
CEQ15_07770: TolC family protein [K12340]
CEQ15_08050: TolC family protein [K12340]
CEQ15_12000: TolC family protein [K12340]
CEQ15_18370: TolC family protein [K12340]
CEQ15_13375: acyl-ACP--UDP-N-acetylglucosamine O-acyltransferase [K00677; EC 2.3.1.129]
